Organism: Chara braunii
Source: MapMan bin assignment (PLAZA 5.0)

Pyruvate transaminase (1):
CBR_g20310

Formation (1):
CBR_g18889

MapMan bin: Amino acid metabolism > degradation > gamma-aminobutyrate (GABA)
Identifier: 4.2.2
Parent bin: Amino acid metabolism > degradation
Child terms with annotated genes: Amino acid metabolism > degradation > gamma-aminobutyrate (GABA) > gamma-aminobutyric acid pyruvate transaminase (1); Amino acid metabolism > degradation > gamma-aminobutyrate (GABA) > gamma-hydroxybutyrate formation (1)
